Organism: Brassica napus
Source: MapMan bin assignment (PLAZA 5.0)

Arginase (2):
A03p28290, C03p34220

Urease (2):
C02p23180, A02p14320

Urease accessory protein activities (8):
C04p63810 C07p21910 C07p21890 C04p13760 A05p10660 A04p06350 A07p14910 C04p39880

MapMan bin: Amino acid metabolism > degradation > arginine
Identifier: 4.2.1
Parent bin: Amino acid metabolism > degradation
Child terms with annotated genes: Amino acid metabolism > degradation > arginine > arginase (2); Amino acid metabolism > degradation > arginine > urease (2); Amino acid metabolism > degradation > arginine > urease accessory protein activities (8)
